# Nwd1
Organism: Mus musculus (translated from human by orthology)
Identifier: A0A2I3BR96

Regulation collected from pathway and interaction resources:
Sox9 (Transcription factor SOX-9) induces transcription of Nwd1 [GOA; PMID 24681825]